# RNA biosynthesis > organelle machinery > RNA polymerase activities > plastid-encoded RNA polymerase (PEP) complex > regulatory co-factor components > component TAC9

Organism: Aegilops tauschii
Source: MapMan bin assignment (PLAZA 5.0)

Genes assigned to this bin (1):
- AET3Gv21117900

Identifier: 15.6.1.2.3.3
Parent bin: RNA biosynthesis > organelle machinery > RNA polymerase activities > plastid-encoded RNA polymerase (PEP) complex > regulatory co-factor components
